Organism: Kocuria subflava. Proteins placed by automatic annotation (unreviewed entries).

Member: cytochrome-c oxidase (EC 7.1.1.9). Genes: ctaD (GTW58_02155, A0A846TP95)
  4 Fe(II)-[cytochrome c] + O2 + 8 H(+)(in) = 4 Fe(III)-[cytochrome c] + 2 H2O + 4 H(+)(out) [RHEA:11436]

Pathway: oxidative phosphorylation (energy metabolism) in Kocuria subflava.
